One subsystem of EMBL GEMs Nocardia veterana NBRC 100344, a genome-scale metabolic model of Nocardia veterana NBRC 100344: 73 reactions and 64 genes.
The model file names no subsystems; reactions are grouped by the subsystem or pathway that their identifiers have in BiGG, VMH, KEGG or MetaCyc, so a group may be only a fragment of its pathway.

1. 3-hydroxycinnamate hydroxylase, EC 1.14.13.127
   3-hydroxycinnamic acid + H+ + NADH + O2 => 2,3-dihydroxicinnamic acid + H2O + NAD+  (cytosol)
   Genes: WP_040724336.1

2. 2,3-dihydroxycinnamate 1,2-dioxygenase, EC 1.13.11.16
   2,3-dihydroxicinnamic acid + O2 => H+ + 2-hydroxy-6-ketononatrienedioate  (cytosol)

3. 2-hydroxy-6-ketononotrienedioate hydrolase, EC 3.7.1.14
   H2O + 2-hydroxy-6-ketononatrienedioate => Fumarate + H+ + 2-Oxopent-4-enoate  (cytosol)
   Genes: WP_040715995.1

4. 2-oxopent-4-enoate hydratase, EC 4.2.1.80
   H2O + 2-Oxopent-4-enoate => 4-Hydroxy-2-oxopentanoate  (cytosol)
   Genes: WP_040715979.1

5. 4-hydroxy-2-oxopentanoate aldolase, EC 4.1.3.39
   4-Hydroxy-2-oxopentanoate => Acetaldehyde + Pyruvate  (cytosol)
   Genes: WP_040715983.1

6. Aldehyde dehydrogenase (acetaldehyde, NAD), EC 1.2.1.5
   Acetaldehyde + H2O + NAD+ => Acetate + 2 H+ + NADH  (cytosol)
   Genes: WP_040717855.1 or WP_040719490.1 or WP_040722497.1 or (WP_040717258.1 and WP_040719189.1)

7. Aldehyde dehydrogenase (acetaldehyde, NADP), EC 1.2.1.5
   Acetaldehyde + H2O + NADP+ => Acetate + 2 H+ + NADPH  (cytosol)
   Genes: WP_040719490.1

8. Methylisocitrate lyase, EC 4.1.3.30
   Methylisocitrate <=> Pyruvate + Succinate  (cytosol)
   Genes: WP_040718809.1

9. 3-(3-hydroxy-phenyl)propionate hydroxylase, EC 1.14.13.127
   3-(3-hydroxy-phenyl)propionate + H+ + NADH + O2 => 3-(2,3-Dihydroxyphenyl)propanoate + H2O + NAD+  (cytosol)
   Genes: WP_040724336.1

10. 2,3-dihydroxypheylpropionate 1,2-dioxygenase, EC 1.13.11.16
   3-(2,3-Dihydroxyphenyl)propanoate + O2 => H+ + 2-Hydroxy-6-oxonona-2,4-diene-1,9-dioate  (cytosol)

11. 2-hydroxy-6-ketonona-2,4-dienedioic acid hydrolase, EC 3.7.1.14
   H2O + 2-Hydroxy-6-oxonona-2,4-diene-1,9-dioate => H+ + 2-Oxopent-4-enoate + Succinate  (cytosol)
   Genes: WP_040715995.1

12. N-Acetylneuraminate lyase, EC 4.1.3.3
   N-Acetylneuraminate => N-Acetyl-D-mannosamine + Pyruvate  (cytosol)

13. N-acetyl-D-mannosamine kinase, EC 2.7.1.60
   N-Acetyl-D-mannosamine + ATP => N-Acetyl-D-mannosamine 6-phosphate + ADP + H+  (cytosol)

14. N-acetylmannosamine 6-phosphate epimerase, EC 5.1.3.9
   N-Acetyl-D-mannosamine 6-phosphate <=> N-Acetyl-D-glucosamine 6-phosphate  (cytosol)

15. N-acetylglucosamine-6-phosphate deacetylase, EC 3.5.1.25
   N-Acetyl-D-glucosamine 6-phosphate + H2O => Acetate + D-Glucosamine 6-phosphate  (cytosol)

16. Adenosine hydrolase, EC 3.2.2.8
   Adenosine + H2O => Adenine + D-Ribose  (cytosol)
   Genes: WP_083893340.1

17. Ribokinase, EC 2.7.1.15
   ATP + D-Ribose => ADP + H+ + Alpha-D-Ribose 5-phosphate  (cytosol)
   Genes: WP_040718083.1 or WP_040719184.1 or WP_040723582.1

18. Ribose 5-phosphate phosphatase
   H2O + Alpha-D-Ribose 5-phosphate => Phosphate + D-Ribose  (cytosol)
   Genes: WP_083893082.1

19. Alcohol dehydrogenase (methanol), EC 1.1.1.244
   Methanol + NAD+ <=> Formaldehyde + H+ + NADH  (cytosol)
   Genes: WP_083892873.1

20. Alcohol dehydrogenase (glycerol), EC 1.1.1.72
   D-Glyceraldehyde + H+ + NADH <=> Glycerol + NAD+  (cytosol)
   Genes: WP_040718651.1 or WP_040719185.1

21. Glycerol kinase, EC 2.7.1.30
   ATP + Glycerol => ADP + Glycerol 3-phosphate + H+  (cytosol)
   Genes: WP_040717239.1

22. Glycerol-3-phosphatase, EC 3.1.3.21
   Glycerol 3-phosphate + H2O => Glycerol + Phosphate  (cytosol)
   Genes: WP_083893082.1

23. Alcohol dehydrogenase (butanol), EC 1.1.1, 1.1.1.-
   NAD+ + Butanol <=> Butanal + H+ + NADH  (cytosol)
   Genes: WP_040718651.1 or WP_083892873.1

24. Aldehyde dehydrogenase (butanal, NAD)
   Butanal + H2O + NAD+ => Butyrate (n-C4:0) + 2 H+ + NADH  (cytosol)
   Genes: WP_040722497.1

25. Aldehyde dehydrogenase (phenylacetaldehyde, NAD), EC 1.2.1.5
   H2O + NAD+ + Phenylacetaldehyde <=> 2 H+ + NADH + Phenylacetic acid  (cytosol)
   Genes: WP_083892711.1

26. Aldehyde dehydrogenase (propanal, NADP)
   H2O + NADP+ + Propanal => 2 H+ + NADPH + Propionate (n-C3:0)  (cytosol)
   Genes: WP_040719490.1

27. Acetate-CoA ligase (ADP-forming), EC 6.2.1.13
   ATP + CoA + Propionate (n-C3:0) => ADP + Phosphate + Propanoyl-CoA  (cytosol)
   Genes: WP_040722054.1

28. 2-methylcitrate synthase, EC 2.3.3.5
   H2O + Oxaloacetate + Propanoyl-CoA => 2-Methylcitrate + CoA + H+  (cytosol)

29. 2-methylcitrate dehydratase, EC 4.2.1.79
   2-Methylcitrate => Cis-2-Methylaconitate + H2O  (cytosol)
   Genes: WP_040718812.1

30. 2-methylisocitrate dehydratase, EC 4.2.1.99
   Cis-2-Methylaconitate + H2O <=> Methylisocitrate  (cytosol)
   Genes: WP_040718915.1

31. Allantoate amidohydrolase, EC 3.5.3.9
   Allantoate + 2 H+ + 2 H2O => CO2 + 2 Ammonium + (-)-Ureidoglycolate  (cytosol)

32. L-fucose isomerase, EC 5.3.1.3
   D Arabinose <=> D-Ribulose  (cytosol)
   Genes: WP_040722136.1

33. Arginine deiminase, EC 3.5.3.6
   L-Arginine + H2O => L-Citrulline + Ammonium  (cytosol)
   Genes: WP_051031901.1

34. 6-phospho-beta-glucosidase
   H2O + 6pgg c => D-Glucose 6-phosphate + D-Glucose  (cytosol)
   Genes: WP_040719232.1

35. Phosphoglucomutase, EC 5.4.2.5
   D-Glucose 1-phosphate <=> D-Glucose 6-phosphate  (cytosol)
   Genes: WP_040720951.1

36. Alpha,alpha-trehalose-phosphate synthase (UDP-forming), EC 2.4.1.15
   D-Glucose 6-phosphate + UDPglucose => H+ + Alpha,alpha'-Trehalose 6-phosphate + UDP  (cytosol)
   Genes: WP_040716254.1

37. Trehalose-phosphatase, EC 3.1.3.12
   H2O + Alpha,alpha'-Trehalose 6-phosphate => Phosphate + Trehalose  (cytosol)
   Genes: WP_040715930.1

38. Maltose trehalose isomerase, EC 5.4.99.16
   Trehalose <=> Maltose  (cytosol)
   Genes: WP_040717639.1

39. 3,5-cyclic-nucleotide phosphodiesterase
   H2O + Cyclic diguanosine monophosphate => H+ + 5-Phosphoguanylyl(3->5)guanosine  (cytosol)
   Genes: WP_051030993.1 or WP_051031902.1 or WP_083892681.1 or WP_083893378.1

40. Cytidine hydrolase, EC 3.2.2.8
   Cytidine + H2O => Cytosine + D-Ribose  (cytosol)
   Genes: WP_083893340.1

41. D(-)-tartrate dehydratase, EC 4.2.1.81
   D-tartrate => H2O + Oxaloacetate  (cytosol)
   Genes: WP_040719669.1

42. Formyl-CoA Transferase, EC 2.8.3.16
   Formyl-CoA + Oxalate <=> Formate + Oxalyl-CoA  (cytosol)
   Genes: WP_040721445.1 or WP_040721658.1

43. Galactokinase, EC 2.7.1.6
   ATP + D-Galactose <=> ADP + Alpha-D-Galactose 1-phosphate + H+  (cytosol)
   Genes: WP_051031738.1

44. Gluconokinase, EC 2.7.1.12
   ATP + D-Gluconate => 6-Phospho-D-gluconate + ADP + H+  (cytosol)
   Genes: WP_040723784.1

45. Acetyl-CoA:hexanoate-CoA transferase, EC 2.8.3.8
   Acetyl-CoA + Hexanoate (n-C6:0) => Acetate + Hexanoyl-CoA (n-C6:0CoA)  (cytosol)

46. B-galactosidase, EC 3.2.1.23
   H2O + Lactose => D-Galactose + D-Glucose  (periplasm)

47. Lactaldehyde dehydrogenase, EC 1.2.1.22
   H2O + L-Lactaldehyde + NAD+ => 2 H+ + L-Lactate + NADH  (cytosol)
   Genes: WP_040719185.1 or WP_040719301.1 or WP_040719490.1 or WP_040722497.1

48. Lacaldehyde reductase (S-propane-1,2-diol forming), EC 1.1.1.77
   H+ + L-Lactaldehyde + NADH <=> (S)-Propane-1,2-diol + NAD+  (cytosol)

49. Malate decarboxylating oxidoreductase (decarboxylating), EC 1.1.1.83
   D-Malate + NAD+ => CO2 + NADH + Pyruvate  (cytosol)
   Genes: WP_040720367.1

50. Maltodextrin glucosidase (maltopentaose), EC 3.2.1.74
   H2O + Maltopentaose => D-Glucose + Maltotetraose  (cytosol)

51. Maltodextrin glucosidase (maltotetraose)
   H2O + Maltotetraose => D-Glucose + Maltotriose  (cytosol)

52. Maltodextrin glucosidase (maltotriose), EC 3.2.1.20
   H2O + Maltotriose => D-Glucose + Maltose  (cytosol)

53. Methylmalonyl-CoA mutase
   Succinyl-CoA => (S)-Methylmalonyl-CoA  (cytosol)
   Genes: WP_040717484.1

54. Methylmalonyl-CoA decarboxylase, EC 4.1.1.9
   H+ + (S)-Methylmalonyl-CoA => CO2 + Propanoyl-CoA  (cytosol)

55. Methylmalonyl-CoA epimerase, EC 5.1.99.1
   (R)-Methylmalonyl-CoA <=> (S)-Methylmalonyl-CoA  (cytosol)
   Genes: WP_040717629.1 or WP_040722664.1

56. Methylmalonyl-CoA mutase, EC 5.4.99.2
   Succinyl-CoA => (R)-Methylmalonyl-CoA  (cytosol)
   Genes: WP_040717484.1 or (WP_040719140.1 and WP_083892921.1)

57. Phosphoglycolate phosphatase, EC 3.1.3.18
   2-Phosphoglycolate + H2O => Glycolate + Phosphate  (cytosol)
   Genes: WP_040717833.1 or WP_040724115.1

58. Glycolate oxidase
   Glycolate + Ubiquinone-8 => Glyoxylate + Ubiquinol-8  (cytosol)
   Genes: WP_051031236.1

59. Glycolate oxidase
   Glycolate + Menaquinone 8 => Glyoxylate + Menaquinol 8  (cytosol)
   Genes: WP_051031236.1

60. Glycolate oxidase
   2-Demethylmenaquinone 8 + Glycolate => 2-Demethylmenaquinol 8 + Glyoxylate  (cytosol)
   Genes: WP_051031236.1

61. Phosphomannomutase, EC 5.4.2.8
   D-Mannose 1-phosphate <=> D-Mannose 6-phosphate  (cytosol)
   Genes: WP_040716971.1 or WP_040721380.1 or WP_051031220.1

62. Mannose-6-phosphate isomerase, EC 5.3.1.8
   D-Mannose 6-phosphate <=> D-Fructose 6-phosphate  (cytosol)
   Genes: WP_040721384.1 or WP_083893201.1

63. Mannose 6-phosphate phosphatase
   H2O + D-Mannose 6-phosphate => D-Mannose + Phosphate  (cytosol)
   Genes: WP_040718603.1 or WP_083893082.1

64. Hexokinase (D-mannose:ATP), EC 2.7.1.7
   ATP + D-Mannose => ADP + H+ + D-Mannose 6-phosphate  (cytosol)

65. Phosphopentomutase 2 (deoxyribose), EC 5.4.2.7
   2-Deoxy-D-ribose 1-phosphate <=> 2-Deoxy-D-ribose 5-phosphate  (cytosol)

66. Deoxyribose-phosphate aldolase, EC 4.1.2.4
   2-Deoxy-D-ribose 5-phosphate => Acetaldehyde + Glyceraldehyde 3-phosphate  (cytosol)
   Genes: WP_040722535.1

67. Taurine dioxygenase, EC 1.14.11.17
   2-Oxoglutarate + O2 + Taurine => Aminoacetaldehyde + CO2 + H+ + Sulfite + Succinate  (cytosol)
   Genes: WP_051032317.1

68. Tartronate semialdehyde reductase, EC 1.1.1.60
   2-Hydroxy-3-oxopropanoate + H+ + NADH <=> (R)-Glycerate + NAD+  (cytosol)
   Genes: WP_040715593.1

69. UDPglucose 4-epimerase, EC 5.1.3.2
   UDPglucose <=> UDPgalactose  (cytosol)
   Genes: WP_040718791.1 or WP_040720112.1 or WP_040720283.1 or WP_051031966.1

70. Uridine hydrolase, EC 3.2.2.3
   H2O + Uridine => D-Ribose + Uracil  (cytosol)
   Genes: WP_083893340.1

71. 3-methyl-2-oxopentanoate dehydrogenase (ferredoxin)
   (S)-3-Methyl-2-oxopentanoate + CoA + Ferredoxin (oxidized form 4:2) <=> CO2 + H+ + 2-Methylbutanoyl-CoA + Ferredoxin (reduced form 4:2)  (cytosol)

72. Xylose isomerase, EC 5.3.1.5
   D-Xylose <=> D-Xylulose  (cytosol)

73. Xylulokinase, EC 2.7.1.17
   ATP + D-Xylulose => ADP + H+ + D-Xylulose 5-phosphate  (cytosol)
   Genes: WP_040717844.1 or WP_083892894.1

Genes: WP_040724336.1, WP_040722054.1, WP_083893340.1, WP_083892873.1, WP_040718651.1, WP_040719185.1, WP_083892711.1, WP_040717855.1, WP_040719490.1, WP_040722497.1, WP_040717258.1, WP_040719189.1, WP_040722136.1, WP_051031901.1, WP_040719232.1, WP_051030993.1, WP_051031902.1, WP_083892681.1, WP_083893378.1, WP_040722535.1, WP_040719669.1, WP_040721445.1, WP_040721658.1, WP_083893082.1, WP_051031738.1, WP_051031236.1, WP_040717239.1, WP_040723784.1, WP_040715995.1, WP_040715983.1, WP_040719301.1, WP_040720367.1, WP_040721384.1, WP_083893201.1, WP_040718812.1, WP_040718809.1, WP_040718915.1, WP_040717629.1, WP_040722664.1, WP_040717484.1, WP_040719140.1, WP_083892921.1, WP_040718603.1, WP_040717639.1, WP_040715979.1, WP_040717833.1, WP_040724115.1, WP_040720951.1, WP_040716971.1, WP_040721380.1, WP_051031220.1, WP_040718083.1, WP_040719184.1, WP_040723582.1, WP_051032317.1, WP_040715930.1, WP_040716254.1, WP_040715593.1, WP_040718791.1, WP_040720112.1, WP_040720283.1, WP_051031966.1, WP_040717844.1, WP_083892894.1

Subsystem: Alternate Carbon Metabolism